Pyridoxine 5'-phosphate biosynthesis in Methylomicrobium album BG8

Class: Cofactor biosynthesis. Proteins placed by automatic annotation (unreviewed entries).

Sub-pathway: pyridoxine 5'-phosphate from D-erythrose 4-phosphate
Step 3 of 5: phosphoserine transaminase (EC 2.6.1.52). Genes: serC (Metal_0448, H8GN72)
  4-(phosphooxy)-L-threonine + 2-oxoglutarate = (R)-3-hydroxy-2-oxo-4-phosphooxybutanoate + L-glutamate [RHEA:16573]
  O-phospho-L-serine + 2-oxoglutarate = 3-phosphooxypyruvate + L-glutamate [RHEA:14329]
Step 4 of 5: 4-hydroxythreonine-4-phosphate dehydrogenase (EC 1.1.1.262). Genes: pdxA (Metal_2996, H8GMF2)
  4-(phosphooxy)-L-threonine + NAD(+) = 3-amino-2-oxopropyl phosphate + CO2 + NADH [RHEA:32275]
Step 5 of 5: pyridoxine 5'-phosphate synthase (EC 2.6.99.2). Genes: pdxJ (Metal_1543, H8GLG1)
  3-amino-2-oxopropyl phosphate + 1-deoxy-D-xylulose 5-phosphate = pyridoxine 5'-phosphate + phosphate + 2 H2O + H(+) [RHEA:15265]
